Pentose phosphate pathway in Edaphosphingomonas fennica

Class: Carbohydrate degradation. Proteins placed by automatic annotation (unreviewed entries).

Sub-pathway: D-glyceraldehyde 3-phosphate and beta-D-fructose 6-phosphate from D-ribose 5-phosphate and D-xylulose 5-phosphate (non-oxidative stage)
Step 2 of 3: transaldolase (EC 2.2.1.2). Genes: fsa (CV103_04470, A0A2T4I6M0)
  D-sedoheptulose 7-phosphate + D-glyceraldehyde 3-phosphate = D-erythrose 4-phosphate + beta-D-fructose 6-phosphate [RHEA:17053]

Sub-pathway: D-ribulose 5-phosphate from D-glucose 6-phosphate (oxidative stage)
Step 1 of 3: glucose-6-phosphate dehydrogenase (NADP(+)) (EC 1.1.1.49); glucose-6-phosphate dehydrogenase [NAD(P)(+)] (EC 1.1.1.363). Genes: zwf (CV103_10450, A0A2T4HYD9), zwf (CV103_08825, A0A2T4I1N2)
  D-glucose 6-phosphate + NADP(+) = 6-phospho-D-glucono-1,5-lactone + NADPH + H(+) [RHEA:15841]
Step 2 of 3: 6-phosphogluconolactonase (EC 3.1.1.31). Genes: pgl (CV103_08820, A0A2T4I1M8)
  6-phospho-D-glucono-1,5-lactone + H2O = 6-phospho-D-gluconate + H(+) [RHEA:12556]
